L-histidine degradation into L-glutamate in Streptomyces triticiradicis

Class: Amino-acid degradation. Proteins placed by automatic annotation (unreviewed entries).

Sub-pathway: N-formimidoyl-L-glutamate from L-histidine
Step 1 of 3: histidine ammonia-lyase (EC 4.3.1.3). Genes: hutH (F8144_10800, A0A7J5DJ84)
  L-histidine = trans-urocanate + NH4(+) [RHEA:21232]
Step 2 of 3: urocanate hydratase (EC 4.2.1.49). Genes: hutU (F8144_23170, A0A7J5DBU3)
  4-imidazolone-5-propanoate = trans-urocanate + H2O [RHEA:13101]
Step 3 of 3: imidazolonepropionase (EC 3.5.2.7). Genes: hutI (F8144_23155, A0A7J5DC34)
  4-imidazolone-5-propanoate + H2O = N-formimidoyl-L-glutamate [RHEA:23660]
